O-Antigen nucleotide sugar biosynthesis - Yimella sp. cx-51
KEGG pathway yim00541
Organism: Yimella sp. cx-51 (Prokaryotes > Bacteria > Actinomycetota > Yimella)
Derived from the reference map by orthology, which does not show that the pathway is active here.
Class: Metabolism > Glycan biosynthesis and metabolism

dTDP-L-Rha biosynthesis, Glc-1P => dTDP-L-Rha (module M00793, partly present)
(1) D-Glucose 1-phosphate => dTDP-glucose. dTTP + D-Glucose 1-phosphate <=> Diphosphate + dTDP-glucose (R02328, EC 2.7.7.24). Catalysed by glucose-1-phosphate thymidylyltransferase: rfbA (J5M86_11935).
(2) dTDP-glucose => dTDP-4-oxo-6-deoxy-D-glucose. dTDP-glucose <=> dTDP-4-oxo-6-deoxy-D-glucose + H2O (R06513, EC 4.2.1.46). Catalysed by dTDP-glucose 4,6-dehydratase: rfbB (J5M86_11930).
(3) dTDP-4-oxo-6-deoxy-D-glucose => dTDP-4-dehydro-beta-L-rhamnose. Reaction R06514. No gene is listed for this step.
(4) dTDP-4-dehydro-beta-L-rhamnose => dTDP-L-rhamnose. dTDP-L-rhamnose + NADP+ <=> dTDP-4-dehydro-beta-L-rhamnose + NADPH + H+ (R02777, EC 1.1.1.133). Catalysed by dTDP-4-dehydrorhamnose reductase: rfbD (J5M86_11925).

Further reactions
  UDP-N-acetyl-alpha-D-glucosamine => UDP-2-acetamido-2,6-dideoxy-beta-L-arabino-hexos-4-ulose. UDP-N-acetyl-alpha-D-glucosamine <=> UDP-2-acetamido-2,6-dideoxy-beta-L-arabino-hexos-4-ulose + H2O (R09697, EC 4.2.1.115). Catalysed by UDP-N-acetylglucosamine 4,6-dehydratase: pseB (J5M86_04220).
  UDP-glucose => UDP-glucuronate. UDP-glucose + H2O + 2 NAD+ <=> UDP-glucuronate + 2 NADH + 2 H+ (R00286, EC 1.1.1.22). Catalysed by UDPglucose 6-dehydrogenase: J5M86_04165.
  dTDP-4-oxo-6-deoxy-D-glucose => dTDP-4-amino-4,6-dideoxy-D-galactose. dTDP-4-amino-4,6-dideoxy-D-galactose + 2-Oxoglutarate <=> dTDP-4-oxo-6-deoxy-D-glucose + L-Glutamate (R04438, EC 2.6.1.59). Catalysed by dTDP-4-amino-4,6-dideoxygalactose transaminase: rffA (J5M86_12595).
  D-Mannose 1-phosphate <=> GDP-mannose. GTP + D-Mannose 1-phosphate <=> Diphosphate + GDP-mannose (R00885, EC 2.7.7.13). Catalysed by mannose-1-phosphate guanylyltransferase: J5M86_03840.
  D-Glucose 1-phosphate <=> UDP-glucose. UTP + D-Glucose 1-phosphate <=> Diphosphate + UDP-glucose (R00289, EC 2.7.7.9). Catalysed by UTP--glucose-1-phosphate uridylyltransferase: galU (J5M86_03015).
  N-Acetyl-alpha-D-glucosamine 1-phosphate => UDP-N-acetyl-alpha-D-glucosamine. UTP + N-Acetyl-alpha-D-glucosamine 1-phosphate <=> Diphosphate + UDP-N-acetyl-alpha-D-glucosamine (R00416, EC 2.7.7.23). Catalysed by bifunctional UDP-N-acetylglucosamine pyrophosphorylase / glucosamine-1-phosphate N-acetyltransferase: glmU (J5M86_03185).

Other genes on the map
  galE (J5M86_00835): UDP-glucose 4-epimerase GalE [K01784; EC 5.1.3.2]
  J5M86_02355: NAD-dependent epimerase/dehydratase family protein [K01784; EC 5.1.3.2]
  manA (J5M86_12470): mannose-6-phosphate isomerase, class I [K01809; EC 5.3.1.8]
  J5M86_03970: phospho-sugar mutase [K01840; EC 5.4.2.8]
  J5M86_04360: phosphomannomutase/phosphoglucomutase [K01840; EC 5.4.2.8]
